# Protein homeostasis > proteolysis > metallopeptidase activities

Organism: Spirodela polyrhiza
Source: MapMan bin assignment (MapMan store resource 545)

Protein homeostasis > proteolysis > metallopeptidase activities > M3-class metalloprotease (Thimet) (3):
- spipo13g0040000
- spipo16g0002000
- spipo2g0125400

Protein homeostasis > proteolysis > metallopeptidase activities > M8-class metalloprotease (Leishmanolysin) (2):
spipo3g0111300, spipo9g0026700

Protein homeostasis > proteolysis > metallopeptidase activities > M10-class metalloprotease (Matrixin) (2):
- spipo11g0033900
- spipo12g0008800

Protein homeostasis > proteolysis > metallopeptidase activities > M16-class metallopeptidase activities (3):
- spipo22g0026200
- spipo2g0072500
- spipo21g0029200

Protein homeostasis > proteolysis > metallopeptidase activities > M48-class metallopeptidase activities (4):
spipo17g0008900, spipo1g0092200, spipo1g0092500, spipo4g0052800

Protein homeostasis > proteolysis > metallopeptidase activities > aminopeptidase activities (17):
spipo13g0002300 spipo2g0046800 spipo0g0044000 spipo2g0069100 spipo18g0031100 spipo12g0045400 spipo15g0024600 spipo24g0004700 spipo17g0021100 spipo9g0054700 spipo4g0007000 spipo23g0030500 spipo0g0150700 spipo25g0014300 spipo1g0020700 spipo4g0007100 spipo0g0001200

Protein homeostasis > proteolysis > metallopeptidase activities > carboxypeptidase activities (6):
spipo14g0015700, spipo16g0014800, spipo1g0002700, spipo8g0032700, spipo9g0007000, spipo9g0062300

Protein homeostasis > proteolysis > metallopeptidase activities > FtsH endopeptidase activities (8):
spipo11g0035500 spipo11g0039000 spipo17g0026100 spipo1g0081400 spipo23g0005700 spipo2g0022000 spipo6g0072600 spipo8g0045800

Identifier: 19.4.5
Parent bin: Protein homeostasis > proteolysis
Child terms with annotated genes: Protein homeostasis > proteolysis > metallopeptidase activities > M3-class metalloprotease (Thimet) (3); Protein homeostasis > proteolysis > metallopeptidase activities > M8-class metalloprotease (Leishmanolysin) (2); Protein homeostasis > proteolysis > metallopeptidase activities > M10-class metalloprotease (Matrixin) (2); Protein homeostasis > proteolysis > metallopeptidase activities > M16-class metallopeptidase activities (3); Protein homeostasis > proteolysis > metallopeptidase activities > M48-class metallopeptidase activities (4); Protein homeostasis > proteolysis > metallopeptidase activities > aminopeptidase activities (17); Protein homeostasis > proteolysis > metallopeptidase activities > carboxypeptidase activities (6); Protein homeostasis > proteolysis > metallopeptidase activities > FtsH endopeptidase activities (8)
